AGORA2 Roseburia faecis ERR2221408: Unassigned
Organism: Roseburia faecis ERR2221408
4 reactions and 6 genes.

reaction | equation | compartment | EC | gene rule | PMID
OAADC: Oxaloacetate Decarboxylase | H+ + Oxaloacetate -> CO2 + Pyruvate | cytosol | 1.1.1.38, 1.1.1.40, 4.1.1.-, 4.1.1.3 | ERR2221408.contigs.RAST.CDS.3500 or ERR2221408.contigs.RAST.CDS.3502 or ERR2221408.contigs.RAST.CDS.3501 | -
r0339: ATP:(R)-Glycerate 3-Phosphotransferase Ec:2.7.1.31 | ATP + D-glycerate -> 3-Phospho-D-glycerate + ADP + H+ | cytosol | 2.7.1.31 | ERR2221408.contigs.RAST.CDS.1221 or ERR2221408.contigs.RAST.CDS.3718 | -
r0422: Isocitrate:NADP+ Oxidoreductase (Decarboxylating) Ec:1.1.1.42 | Isocitrate + NADP+ <-> oxalatosuccinate(3-) + H+ + NADPH | cytosol | 1.1.1.42 | ERR2221408.contigs.RAST.CDS.2624 | -
r0082: Oxalosuccinate:NADP+ Oxidoreductase (Decarboxylating) Ec:1.1.1.42 | oxalatosuccinate(3-) + H+ -> 2-Oxoglutarate + CO2 | cytosol | 1.1.1.42 | ERR2221408.contigs.RAST.CDS.2624 | -